EMBL GEMs Sinomonas mesophila MPKL 26: Anaplerotic Reactions
Organism: Sinomonas mesophila MPKL 26
8 reactions and 8 genes.
The model file names no subsystems; reactions are grouped by the subsystem or pathway that their identifiers have in BiGG, VMH, KEGG or MetaCyc, so a group may be only a fragment of its pathway.

- Isocitrate -> Glyoxylate + Succinate in the cytosol. Isocitrate lyase (EC 4.1.3.1), encoded by WP_077489396.1.
- Acetyl-CoA + Glyoxylate + H2O -> Coenzyme A + H+ + L-Malate in the cytosol. Malate synthase (EC 2.3.3.9), encoded by WP_077488976.1.
- L-Malate + Nicotinamide adenine dinucleotide -> CO2 + Nicotinamide adenine dinucleotide - reduced + Pyruvate in the cytosol. Malic enzyme (NAD) (EC 1.1.1.39), encoded by WP_077488876.1.
- L-Malate + Nicotinamide adenine dinucleotide phosphate -> CO2 + Nicotinamide adenine dinucleotide phosphate - reduced + Pyruvate in the cytosol. Malic enzyme (NADP) (EC 1.1.1.40), encoded by WP_077488876.1 or WP_077488977.1.
- H2O + Diphosphate -> H+ + 2 Phosphate in the cytosol. Inorganic diphosphatase (EC 3.6.1.1), encoded by WP_077488267.1 or WP_077490327.1.
- H2O + Inorganic triphosphate -> H+ + Phosphate + Diphosphate in the cytosol. Inorganic triphosphatase (EC 3.6.1.25), encoded by WP_077490327.1.
- CO2 + H2O + Phosphoenolpyruvate -> H+ + Oxaloacetate + Phosphate in the cytosol. Phosphoenolpyruvate carboxylase (EC 4.1.1.31), encoded by WP_077489370.1.
- ATP + Oxaloacetate -> ADP + CO2 + Phosphoenolpyruvate in the cytosol. Phosphoenolpyruvate carboxykinase (EC 4.1.1.49), encoded by WP_077489337.1.